Lipoprotein biosynthesis (diacylglyceryl transfer) in Anaeromicropila herbilytica

Class: Protein modification. Proteins placed by automatic annotation (unreviewed entries).

Member: phosphatidylglycerol--prolipoprotein diacylglyceryl transferase (EC 2.5.1.145). Genes: lgt (bsdtb5_28570, A0A7R7EN30)
  L-cysteinyl-[prolipoprotein] + a 1,2-diacyl-sn-glycero-3-phospho-(1'-sn-glycerol) = an S-1,2-diacyl-sn-glyceryl-L-cysteinyl-[prolipoprotein] + sn-glycerol 1-phosphate + H(+) [RHEA:56712]
